# transsulfuration pathway of homocysteine metabolism

Organism: Sus scrofa
Source: Rat Genome Database Pathway Ontology annotations
Evidence codes: ISO sequence orthology

The transulfuration pathway is one of the two routes of homocysteine metabolism. It allows for the transfer of sulfur from methionine to cysteine. 70% of cysteine is then converted to glutathione and the remainder ends up as either taurine or pyruvate and sulfate.

Genes annotated directly (4):
- CBS (cystathionine beta-synthase): ISO from SMPDB; ISO PMID:20162368
- CDO1 (cysteine dioxygenase type 1): ISO PMID:20162368
- CSAD (cysteine sulfinic acid decarboxylase): ISO PMID:20162368
- CTH (cystathionine gamma-lyase): ISO from SMPDB; ISO PMID:20162368

Identifier: PW:0000400
Parent terms: part of homocysteine metabolic pathway
